L-tryptophan biosynthesis in Ginkgo biloba

Class: Amino-acid biosynthesis. Proteins placed by automatic annotation (unreviewed entries).

Sub-pathway: L-tryptophan from chorismate
Step 5 of 5: tryptophan synthase (EC 4.2.1.20). Genes: GbTSA (Q1ERH5)
  (1S,2R)-1-C-(indol-3-yl)glycerol 3-phosphate + L-serine = D-glyceraldehyde 3-phosphate + L-tryptophan + H2O [RHEA:10532]
